Regulon: ARF3 targets
Species: Solanum lycopersicum
Database: PlantRegMap
Transcription factor gene: Solyc02g077560.2
Product: auxin response factor 3
Method: promoter motif matches that lie in conserved elements or pass the FunTFBS conservation filter

Targets with a functional binding site (FunTFBS) (10):
Solyc00g120830.1, Solyc01g102790.2, Solyc02g092500.1, Solyc04g024420.2, Solyc05g015500.2, Solyc05g041400.1, Solyc07g005450.2, Solyc08g062450.1, Solyc08g081180.2, Solyc09g065300.2

Targets with a motif in a conserved element (83):
Solyc05g006270.1, Solyc11g007790.1, Solyc11g044970.1, Solyc10g086340.1, Solyc12g038700.1, Solyc10g078740.1, Solyc03g119220.2, Solyc12g016030.1, Solyc11g038340.1, Solyc12g062580.1, Solyc05g006120.2, Solyc11g007150.1, Solyc01g105980.2, Solyc12g014540.1, Solyc11g007960.1, Solyc07g053570.2, Solyc06g076700.1, Solyc10g081220.1, Solyc03g113650.2, Solyc12g036450.1, Solyc05g010810.1, Solyc11g056350.1, Solyc12g055800.1, Solyc03g094010.2, Solyc11g030710.1,
Solyc00g072800.2, Solyc12g006650.1, Solyc11g012290.1, Solyc02g093340.2, Solyc09g010670.2, Solyc03g123720.2, Solyc12g042570.1, Solyc10g044560.1, Solyc01g095200.2, Solyc05g021080.1, Solyc03g031720.2, Solyc02g081210.2, Solyc00g019960.1, Solyc02g082270.2, Solyc11g071970.1, Solyc07g007060.1, Solyc02g078350.2, Solyc10g083470.1, Solyc02g090010.1, Solyc06g082850.2, Solyc05g041490.1, Solyc00g019970.2, Solyc09g015280.1, Solyc04g076170.1, Solyc02g076920.2,
nad9, Solyc03g119050.2, Solyc02g011900.1, Solyc10g049350.1, Solyc10g074930.1, Solyc02g091100.2, Solyc11g066260.1, Solyc01g098450.2, Solyc10g047420.1, Solyc01g066070.2, Solyc09g057940.1, Solyc02g079390.2, Solyc11g030880.1, Solyc01g111430.2, Solyc01g104250.2, Solyc08g082760.2, Solyc12g044740.1, Solyc10g083970.1, SAM2, Solyc10g074590.1, Solyc01g057080.1, Solyc12g006990.1, Solyc06g083730.2, Solyc10g038130.1, Solyc09g015340.1,
Solyc03g113760.2, Solyc09g015320.1, Solyc10g009330.2, Solyc07g062450.2, Solyc01g020470.1, Solyc11g068830.1, Solyc08g061270.1, Solyc04g082570.2
